Glycerol degradation via glycerol kinase pathway in Chryseotalea sanaruensis

Class: Polyol metabolism. Proteins placed by automatic annotation (unreviewed entries).

Sub-pathway: sn-glycerol 3-phosphate from glycerol
Step 1 of 1: glycerol kinase (EC 2.7.1.30). Genes: glpK (SanaruYs_02280, A0A401U512)
  glycerol + ATP = sn-glycerol 3-phosphate + ADP + H(+) [RHEA:21644]
